L-arginine biosynthesis in Ktedonobacter racemifer DSM 44963

Class: Amino-acid biosynthesis. Proteins placed by automatic annotation (unreviewed entries).

Sub-pathway: N(2)-acetyl-L-ornithine from L-glutamate
Step 1 of 4: amino-acid N-acetyltransferase (EC 2.3.1.1); glutamate N-acetyltransferase (EC 2.3.1.35). Genes: argJ (Krac_9403, D6TBZ5), argJ (Krac_11094, D6TJC3)
  L-glutamate + acetyl-CoA = N-acetyl-L-glutamate + CoA + H(+) [RHEA:24292]
  N(2)-acetyl-L-ornithine + L-glutamate = N-acetyl-L-glutamate + L-ornithine [RHEA:15349]
Step 2 of 4: acetylglutamate kinase (EC 2.7.2.8). Genes: argB (Krac_9404, D6TBZ6), argB (Krac_9969, D6TEP6), argB (Krac_7335, D6TRZ5)
  N-acetyl-L-glutamate + ATP = N-acetyl-L-glutamyl 5-phosphate + ADP [RHEA:14629]
Step 3 of 4: N-acetyl-gamma-glutamyl-phosphate reductase (EC 1.2.1.38). Genes: argC (Krac_9402, D6TBZ4), argC (Krac_9970, D6TEP7), argC (Krac_0700, D6U8D1)
  N-acetyl-L-glutamate 5-semialdehyde + phosphate + NADP(+) = N-acetyl-L-glutamyl 5-phosphate + NADPH + H(+) [RHEA:21588]
Step 4 of 4: acetylornithine transaminase (EC 2.6.1.11). Genes: argD (Krac_11095, D6TJC4)
  N(2)-acetyl-L-ornithine + 2-oxoglutarate = N-acetyl-L-glutamate 5-semialdehyde + L-glutamate [RHEA:18049]

Sub-pathway: carbamoyl phosphate from bicarbonate
Step 1 of 1: carbamoyl-phosphate synthase (glutamine-hydrolyzing) (EC 6.3.5.5). Genes: carA (Krac_10516, D6THJ0)
  hydrogencarbonate + L-glutamine + 2 ATP + H2O = carbamoyl phosphate + L-glutamate + 2 ADP + phosphate + 2 H(+) [RHEA:18633]
  L-glutamine + H2O = L-glutamate + NH4(+) [RHEA:15889]

Sub-pathway: L-arginine from L-ornithine and carbamoyl phosphate
Step 2 of 3: argininosuccinate synthase (EC 6.3.4.5). Genes: argG (Krac_11760, D6TDM0)
  L-citrulline + L-aspartate + ATP = 2-(N(omega)-L-arginino)succinate + AMP + diphosphate + H(+) [RHEA:10932]
Step 3 of 3: argininosuccinate lyase (EC 4.3.2.1). Genes: argH (Krac_11759, D6TDL9)
  2-(N(omega)-L-arginino)succinate = fumarate + L-arginine [RHEA:24020]

Not placed at a step:
Other members. Genes: Krac_11758 (D6TDL8)
